Organism: Pseudomonas guineae. Proteins placed by automatic annotation (unreviewed entries).

Sub-pathway: ppGpp from GDP
Step 1 of 1: guanosine-3',5'-bis(diphosphate) 3'-diphosphatase (EC 3.1.7.2). Genes: SAMN05216206_1340 (A0A1I3F8V8)
  guanosine 3',5'-bis(diphosphate) + H2O = GDP + diphosphate + H(+) [RHEA:14253]

Pathway: ppGpp biosynthesis (purine metabolism) in Pseudomonas guineae.
